One subsystem of EMBL GEMs Nocardia niwae NBRC 108934 DSM 45340, a genome-scale metabolic model of Nocardia niwae NBRC 108934 DSM 45340: 18 reactions and 3 genes.
The model file names no subsystems; reactions are grouped by the subsystem or pathway that their identifiers have in BiGG, VMH, KEGG or MetaCyc, so a group may be only a fragment of its pathway.

reaction | equation | compartment | EC | gene rule | PMID
3 Hydroxyacyl ACPCoA Transacylase | (R)-3-Hydroxytetradecanoyl-[acyl-carrier protein] + CoA <-> Acyl carrier protein + (R)-3-hydroxytetradecanoyl-coa | cytosol | - | - | -
3 Hydroxyacyl ACPCoA Transacylase | (R)-3-Hydroxyoctanoyl-[acyl-carrier protein] + CoA <-> Acyl carrier protein + (R)-Hydroxyoctanoyl-CoA | cytosol | - | - | -
PHAPC80 | (R)-Hydroxyoctanoyl-CoA + Medium-chain length Polyhydroxyalkanoate growing. -> CoA + C8:0-Medium-chain length Polyhydroxyalkanoate. | cytosol | - | WP_063022138.1 | -
DPHAPC80 | CoA + C8:0-Medium-chain length Polyhydroxyalkanoate. -> (R)-Hydroxyoctanoyl-CoA + Medium-chain length Polyhydroxyalkanoate growing. | cytosol | - | WP_063016533.1 | -
3R  3 Hydroxyacyl CoANADP oxidoreductase | 3-Oxooctanoyl-CoA + H+ + NADPH <-> NADP+ + (R)-Hydroxyoctanoyl-CoA | cytosol | 1.1.1.36 | WP_063018339.1 | -
PHAPC100 | (R)-Hydroxydecanoyl-CoA + Medium-chain length Polyhydroxyalkanoate growing. -> CoA + C10:0-Medium-chain length Polyhydroxyalkanoate. | cytosol | - | WP_063022138.1 | -
DPHAPC100 | CoA + C10:0-Medium-chain length Polyhydroxyalkanoate. -> (R)-Hydroxydecanoyl-CoA + Medium-chain length Polyhydroxyalkanoate growing. | cytosol | - | WP_063016533.1 | -
PHAPC120 | (R)-3-Hydroxydodecanoyl-CoA + Medium-chain length Polyhydroxyalkanoate growing. -> CoA + C12:0-Medium-chain length Polyhydroxyalkanoate. | cytosol | - | WP_063022138.1 | -
DPHAPC120 | CoA + C12:0-Medium-chain length Polyhydroxyalkanoate. -> (R)-3-Hydroxydodecanoyl-CoA + Medium-chain length Polyhydroxyalkanoate growing. | cytosol | - | WP_063016533.1 | -
PHAPC121 | (R)-Hydroxydodecanoyl-5-en-CoA + Medium-chain length Polyhydroxyalkanoate growing. -> CoA + C12:1-Medium-chain length Polyhydroxyalkanoate. | cytosol | - | WP_063022138.1 | -
DPHAPC121 | CoA + C12:1-Medium-chain length Polyhydroxyalkanoate. -> (R)-Hydroxydodecanoyl-5-en-CoA + Medium-chain length Polyhydroxyalkanoate growing. | cytosol | - | WP_063016533.1 | -
PHAPC140 | (R)-3-hydroxytetradecanoyl-coa + Medium-chain length Polyhydroxyalkanoate growing. -> CoA + C14:0-Medium-chain length Polyhydroxyalkanoate. | cytosol | - | WP_063022138.1 | -
DPHAPC140 | CoA + C14:0-Medium-chain length Polyhydroxyalkanoate. -> (R)-3-hydroxytetradecanoyl-coa + Medium-chain length Polyhydroxyalkanoate growing. | cytosol | - | WP_063016533.1 | -
3R  3 Hydroxyacyl CoANADP oxidoreductase | 3-Oxotetradecanoyl-CoA + H+ + NADPH <-> NADP+ + (R)-3-hydroxytetradecanoyl-coa | cytosol | 1.1.1.36 | WP_063018339.1 | -
PHAPC141 | (R)-3-hydroxy-cis-myristol-7-eoyl-CoA + Medium-chain length Polyhydroxyalkanoate growing. -> CoA + C14:1-Medium-chain length Polyhydroxyalkanoate. | cytosol | - | WP_063022138.1 | -
DPHAPC141 | CoA + C14:1-Medium-chain length Polyhydroxyalkanoate. -> (R)-3-hydroxy-cis-myristol-7-eoyl-CoA + Medium-chain length Polyhydroxyalkanoate growing. | cytosol | - | WP_063016533.1 | -
PHAPC60 | (R)-Hydroxyhexanoyl-CoA + Medium-chain length Polyhydroxyalkanoate growing. -> CoA + C6:0-Medium-chain length Polyhydroxyalkanoate | cytosol | - | WP_063022138.1 | -
DPHAPC60 | CoA + C6:0-Medium-chain length Polyhydroxyalkanoate -> (R)-Hydroxyhexanoyl-CoA + Medium-chain length Polyhydroxyalkanoate growing. | cytosol | - | WP_063016533.1 | -

Subsystem: PHAs Metabolism